# Pancreatic secretion - Bison bison bison (American bison)
KEGG pathway bbis04972
Organism: Bison bison bison (American bison) (Eukaryotes > Animals > Mammals > Artiodactyla)
Projected from a reference pathway through KEGG orthologs, so not all of it need apply to this organism.
Class: Organismal Systems > Digestive system

Interactions and regulation (reference wiring, genes placed by orthology):
* Key: -> activation, -| inhibition, => induced expression, =| repressed expression, --- binding, -+- dissociation, ..> indirect effect, -/- lost interaction, ... state change.
* Acetylcholine -> CHRM3
* CHRM3 -> GNAQ
* GNAQ -> PLCB4 group (PLCB4, PLCB1, PLCB3, PLCB2)
* PLCB4 group -> Diacylglycerol; D-myo-Inositol 1,4,5-trisphosphate
* Diacylglycerol -> PRKCA/PRKCB/PRKCG
* D-myo-Inositol 1,4,5-trisphosphate -> ITPR1/ITPR2/ITPR3
* CCK is linked to CCKAR (relation type not given)
* CCKAR -> GNAQ
* CCKAR -> CD38/BST1/104982242 [CD38] (indirect effect)
* CD38/BST1/104982242 [CD38] -> Cyclic ADP-ribose; Nicotinic acid adenine dinucleotide phosphate
* Cyclic ADP-ribose -> RYR2
* Nicotinic acid adenine dinucleotide phosphate -> TPCN2
* Calcium cation ..> KCNQ1
* Calcium cation -> CLCA2 group (CLCA2, 105003280 [CLCA1], 105003281 [CLCA3_4], 105003282 [CLCA3_4]); KCNMA1
* Calcium cation -> RYR2
* SCT is linked to SCTR (relation type not given)
* SCTR -> 104989972 [GNAS]/104989974 [GNAS]
* 104989972 [GNAS]/104989974 [GNAS] -> ADCY1 group (ADCY1, ADCY2, ADCY3, ADCY4, ADCY5, ADCY6, ADCY7, ADCY8, ADCY9)
* ADCY1 group -> 3',5'-Cyclic AMP
* 3',5'-Cyclic AMP -> KCNMA1; CFTR (indirect effect)

Genes:
* PLA2G1B (104980052): phospholipase A2 [K01047; EC 3.1.1.4]
* PLA2G3 (104980157): group 3 secretory phospholipase A2 [K01047; EC 3.1.1.4]
* PLA2G2E (104981059): group IIE secretory phospholipase A2 [K01047; EC 3.1.1.4]
* 104981060: phospholipase A2, membrane associated [K01047; EC 3.1.1.4]
* 104981061: phospholipase A2, membrane associated-like isoform X1 [K01047; EC 3.1.1.4]
* PLA2G5 (104981062): calcium-dependent phospholipase A2 isoform X1 [K01047; EC 3.1.1.4]
* PLA2G2D (104981063): group IID secretory phospholipase A2 isoform X1 [K01047; EC 3.1.1.4]
* PLA2G2C (104981065): putative inactive group IIC secretory phospholipase A2 [K01047; EC 3.1.1.4]
* PLA2G2F (104981226): group IIF secretory phospholipase A2 [K01047; EC 3.1.1.4]
* 104988549: group 10 secretory phospholipase A2-like [K01047; EC 3.1.1.4]
* PLA2G12B (104997492): group XIIB secretory phospholipase A2-like protein isoform X1 [K01047; EC 3.1.1.4]
* PLA2G12A (105002080): group XIIA secretory phospholipase A2 [K01047; EC 3.1.1.4]
* 104981710: alpha-amylase 2B [K01176; EC 3.2.1.1]
* 104981711: alpha-amylase 2B-like [K01176; EC 3.2.1.1]
* 104982242: ADP-ribosyl cyclase/cyclic ADP-ribose hydrolase 1-like [K01242; EC 3.2.2.6, 2.4.99.20]
* CD38 (105001132): ADP-ribosyl cyclase/cyclic ADP-ribose hydrolase 1 isoform X1 [K01242; EC 3.2.2.6, 2.4.99.20]
* CPB1 (105001754): carboxypeptidase B [K01291; EC 3.4.17.2]
* CPB2 (104999147): carboxypeptidase B2 isoform X1 [K01300; EC 3.4.17.20]
* 104996478: chymotrypsinogen B [K01310; EC 3.4.21.1]
* 104996479: LOW QUALITY PROTEIN: chymotrypsinogen A-like [K01310; EC 3.4.21.1]
* 104996480: chymotrypsinogen B-like [K01310; EC 3.4.21.1]
* 104999401: cationic trypsin isoform X1 [K01312; EC 3.4.21.4]
* PRSS2 (104999415): trypsin-2 [K01312; EC 3.4.21.4]
* 104981085: proproteinase E [K01345; EC 3.4.21.70]
* 104995964: chymotrypsin-like elastase family member 2A [K01346; EC 3.4.21.71]
* FXYD2 (104981353): sodium\/potassium-transporting ATPase subunit gamma isoform X1 [K01538]
* ATP1A1 (104981569): sodium/potassium-transporting ATPase subunit alpha-1 [K01539; EC 7.2.2.13]
* ATP1A2 (104993565): sodium/potassium-transporting ATPase subunit alpha-2 [K01539; EC 7.2.2.13]
* ATP1A4 (104993570): sodium/potassium-transporting ATPase subunit alpha-4 [K01539; EC 7.2.2.13]
* ATP1A3 (105005136): sodium/potassium-transporting ATPase subunit alpha-3 [K01539; EC 7.2.2.13]
* ATP1B1 (104986224): sodium/potassium-transporting ATPase subunit beta-1 [K01540]
* ATP1B2 (104990897): sodium/potassium-transporting ATPase subunit beta-2 [K01540]
* ATP1B3 (105001777): sodium/potassium-transporting ATPase subunit beta-3 isoform X1 [K01540]
* 105005290: protein ATP1B4-like isoform X1 [K01540]
* PRKCA (105000525): protein kinase C alpha type [K02677; EC 2.7.11.13]
* CHRM3 (105003136): muscarinic acetylcholine receptor M3 [K04131]
* CCKAR (104988572): cholecystokinin receptor type A isoform X1 [K04194]
* RAP1A (104981626): ras-related protein Rap-1A [K04353]
* RAC1 (104992794): ras-related C3 botulinum toxin substrate 1 [K04392]
* RHOA (104997209): transforming protein RhoA [K04513]
* SCTR (105003566): secretin receptor [K04588]
* 104989972: guanine nucleotide-binding protein G(s) subunit alpha isoforms short isoform X1 [K04632]
* 104989974: neuroendocrine secretory protein 55 [K04632]
* GNAQ (104996774): guanine nucleotide-binding protein G(q) subunit alpha isoform X1 [K04634]
* KCNQ1 (104987042): potassium voltage-gated channel KQT-like subfamily member 1 [K04926]
* KCNMA1 (104984462): calcium-activated potassium channel subunit alpha-1 isoform X1 [K04936]
* ITPR1 (104991589): inositol 1,4,5-trisphosphate receptor type 1 [K04958]
* ITPR2 (105000232): inositol 1,4,5-trisphosphate receptor type 2 [K04959]
* ITPR3 (104995001): LOW QUALITY PROTEIN: inositol 1,4,5-trisphosphate receptor type 3 [K04960]
* RYR2 (105003134): ryanodine receptor 2 [K04962]
* TRPC1 (105001769): short transient receptor potential channel 1 isoform X1 [K04964]
* 105003280: calcium-activated chloride channel regulator 1 [K05027]
* CLCA2 (105003279): calcium-activated chloride channel regulator 2 [K05028]
* 105003281: calcium-activated chloride channel regulator 4-like [K05030]
* 105003282: epithelial chloride channel protein-like isoform X1 [K05030]
* CFTR (104981947): cystic fibrosis transmembrane conductance regulator [K05031; EC 5.6.1.6]
* CCK (104985333): cholecystokinin [K05226]
* SCT (104986597): secretin [K05263]
* SLC9A1 (104981253): sodium/hydrogen exchanger 1 [K05742]
* ATP2B1 (104982625): plasma membrane calcium-transporting ATPase 1 isoform X1 [K05850; EC 7.2.2.10]
* ATP2B4 (104998785): plasma membrane calcium-transporting ATPase 4 isoform X1 [K05850; EC 7.2.2.10]
* ATP2B2 (105004782): plasma membrane calcium-transporting ATPase 2 [K05850; EC 7.2.2.10]
* ATP2A1 (104986612): sarcoplasmic/endoplasmic reticulum calcium ATPase 1 [K05853; EC 7.2.2.10]
* ATP2A2 (104989626): sarcoplasmic/endoplasmic reticulum calcium ATPase 2 isoform X1 [K05853; EC 7.2.2.10]
* ATP2A3 (104994008): LOW QUALITY PROTEIN: sarcoplasmic/endoplasmic reticulum calcium ATPase 3 [K05853; EC 7.2.2.10]
* PLCB4 (104984484): 1-phosphatidylinositol 4,5-bisphosphate phosphodiesterase beta-4 isoform X1 [K05858; EC 3.1.4.11]
* PLCB1 (104984486): 1-phosphatidylinositol 4,5-bisphosphate phosphodiesterase beta-1 [K05858; EC 3.1.4.11]
* PLCB3 (104987189): 1-phosphatidylinositol 4,5-bisphosphate phosphodiesterase beta-3 isoform X1 [K05858; EC 3.1.4.11]
* PLCB2 (104994462): 1-phosphatidylinositol 4,5-bisphosphate phosphodiesterase beta-2 [K05858; EC 3.1.4.11]
* RAP1B (104989774): ras-related protein Rap-1b [K07836]
* RAB3D (104979798): ras-related protein Rab-3D isoform X1 [K07884]
* RAB27B (104999261): ras-related protein Rab-27B isoform X1 [K07886]
* RAB8A (104992643): ras-related protein Rab-8A [K07901]
* RAB11A (104984684): ras-related protein Rab-11A [K07904]
* ADCY1 (104980414): adenylate cyclase type 1 [K08041; EC 4.6.1.1]
* ADCY2 (105001032): adenylate cyclase type 2 [K08042; EC 4.6.1.1]
* ADCY3 (104989034): adenylate cyclase type 3 [K08043; EC 4.6.1.1]
* ADCY4 (104982045): adenylate cyclase type 4 isoform X1 [K08044; EC 4.6.1.1]
* ADCY5 (104984593): adenylate cyclase type 5 [K08045; EC 4.6.1.1]
* ADCY6 (105001683): adenylate cyclase type 6 [K08046; EC 4.6.1.1]
* ADCY7 (104999563): adenylate cyclase type 7 [K08047; EC 4.6.1.1]
* ADCY8 (104991731): LOW QUALITY PROTEIN: adenylate cyclase type 8 [K08048; EC 4.6.1.1]
* ADCY9 (104988909): adenylate cyclase type 9 [K08049; EC 4.6.1.1]
* 104982321: carboxypeptidase A1 [K08779; EC 3.4.17.1]
* CPA3 (105001753): mast cell carboxypeptidase A [K08780; EC 3.4.17.1]
* SLC12A2 (104993204): solute carrier family 12 member 2 [K10951]
* CEL (105000765): bile salt-activated lipase [K12298; EC 3.1.1.3, 3.1.1.13]
* SLC4A4 (104987962): electrogenic sodium bicarbonate cotransporter 1 isoform X1 [K13575]
* SLC4A2 (105001188): anion exchange protein 2 [K13855]
* PNLIP (105002589): pancreatic triacylglycerol lipase isoform X1 [K14073; EC 3.1.1.3]
* PNLIPRP1 (105002588): LOW QUALITY PROTEIN: inactive pancreatic lipase-related protein 1 [K14074; EC 3.1.1.3]
* PNLIPRP2 (105002587): pancreatic lipase-related protein 2 [K14075; EC 3.1.1.3]
* TPCN2 (104986933): two pore calcium channel protein 2 [K14077]
* SLC26A3 (104989709): chloride anion exchanger [K14078]
* BST1 (105001197): ADP-ribosyl cyclase/cyclic ADP-ribose hydrolase 2 [K18152; EC 3.2.2.6, 2.4.99.20]
* CA2 (104993104): carbonic anhydrase 2 [K18245; EC 4.2.1.1]
* PRKCB (104986737): protein kinase C beta type [K19662; EC 2.7.11.13]
* PRKCG (105000236): protein kinase C gamma type [K19663; EC 2.7.11.13]
